One subsystem of AGORA2 Collinsella aerofaciens ERR2230078, a genome-scale metabolic model of Collinsella aerofaciens ERR2230078, version 2.01: 8 reactions and 7 genes.

1. 4-amino-5-hydroxymethyl-2-methylpyrimidine synthetase
   5-amino-1-(5-phospho-D-ribosyl)imidazole + Water -> 4-Amino-5-hydroxymethyl-2-methylpyrimidine + glycolaldehyde + 0.5 O2 + hydrogenphosphate  (cytosol)
   Genes: ERR2230078.contigs.RAST.CDS.657

2. hydroxymethylpyrimidine kinase (ATP), EC 2.7.1.49
   4-Amino-5-hydroxymethyl-2-methylpyrimidine + ATP -> 4-Amino-2-methyl-5-phosphomethylpyrimidine + ADP + proton  (cytosol)
   Genes: ERR2230078.contigs.RAST.CDS.658

3. phosphomethylpyrimidine kinase, EC 2.7.4.7
   4-Amino-2-methyl-5-phosphomethylpyrimidine + ATP -> 2-Methyl-4-amino-5-hydroxymethylpyrimidine diphosphate + ADP  (cytosol)
   Genes: ERR2230078.contigs.RAST.CDS.658

4. thiamine-phosphate diphosphorylase, EC 2.5.1.3
   2-Methyl-4-amino-5-hydroxymethylpyrimidine diphosphate + 4-Methyl-5-(2-phosphoethyl)-thiazole + proton -> Diphosphate + Thiamin monophosphate  (cytosol)
   Genes: ERR2230078.contigs.RAST.CDS.1537

5. 4-amino-2-methyl-5-phosphomethylpyrimidine synthetase
   5-amino-1-(5-phospho-D-ribosyl)imidazole + Water + Nicotinamide adenine dinucleotide -> 4-Amino-2-methyl-5-phosphomethylpyrimidine + 2 Formate + 3 proton + Nicotinamide adenine dinucleotide - reduced  (cytosol)

6. hydroxyethylthiazole kinase, EC 2.7.1.50
   4-Methyl-5-(2-hydroxyethyl)-thiazole + ATP -> 4-Methyl-5-(2-phosphoethyl)-thiazole + ADP + proton  (cytosol)
   Genes: ERR2230078.contigs.RAST.CDS.1539

7. thiazole phosphate synthesis
   ATP + L-cysteine + 1-deoxy-D-xylulose 5-phosphate + L-tyrosine -> 4-Hydroxy-benzyl alcohol + 4-Methyl-5-(2-phosphoethyl)-thiazole + L-alanine + AMP + Carbon dioxide + Water + proton + Diphosphate  (cytosol)
   Genes: unknown genes and (ERR2230078.contigs.RAST.CDS.624 or ERR2230078.contigs.RAST.CDS.2001) and unknown genes

8. Thiamin Pyrophosphokinase (Ec 2.7.6.2)
   ATP + Thiamin -> AMP + proton + Thiamine diphosphate  (cytosol)
   Genes: ERR2230078.contigs.RAST.CDS.1181

Subsystem: Thiamine metabolism